UMP biosynthesis via salvage pathway in Pseudomonas simiae

Class: Pyrimidine metabolism. Proteins placed by automatic annotation (unreviewed entries).

Sub-pathway: UMP from uracil
Step 1 of 1: uracil phosphoribosyltransferase (EC 2.4.2.9). Genes: upp (PS417_04435, A0A1N7U4T3)
  UMP + diphosphate = 5-phospho-alpha-D-ribose 1-diphosphate + uracil [RHEA:13017]
